Pathway: DNA replication - Paenibacillus terrae
KEGG pathway pta03030
Organism: Paenibacillus terrae (Prokaryotes > Bacteria > Bacilli > Paenibacillus)
Projected from a reference pathway through KEGG orthologs, so not all of it need apply to this organism.
Class: Genetic Information Processing > Replication and repair

A complex network of interacting proteins and enzymes is required for DNA replication. Generally, DNA replication follows a multistep enzymatic pathway. At the DNA replication fork, a DNA helicase (DnaB or MCM complex) precedes the DNA synthetic machinery and unwinds the duplex parental DNA in cooperation with the SSB or RPA. On the leading strand, replication occurs continuously in a 5 to 3 direction, whereas on the lagging strand, DNA replication occurs discontinuously by synthesis and joining of short Okazaki fragments. In prokaryotes, the leading strand replication apparatus consists of a DNA polymerase (pol III core), a sliding clamp (beta), and a clamp loader (gamma delta complex). The DNA primase (DnaG) is needed to form RNA primers. Normally, during replication of the lagging-strand DNA template, an RNA primer is removed either by an RNase H or by the 5 to 3 exonuclease activity of DNA pol I, and the DNA ligase joins the Okazaki fragments. In eukaryotes, three DNA polymerases (alpha, delta, and epsilon) have been identified. DNA primase forms a permanent complex with DNA polymerase alpha. PCNA and RFC function as a clamp and a clamp loader. FEN 1 and RNase H1 remove the RNA from the Okazaki fragments and DNA ligase I joins the DNA.

Genes:
- HPL003_17045: hypothetical protein [K02342; EC 2.7.7.7]
- HPL003_09390: DNA polymerase III subunit epsilon [K02342; EC 2.7.7.7]
- HPL003_16140: DNA polymerase III subunit alpha [K02337; EC 2.7.7.7]
- HPL003_18355: DNA polymerase III polC-type (PolIII) [K03763; EC 2.7.7.7]
- HPL003_08185: DNA polymerase III subunit gamma/tau [K02343; EC 2.7.7.7]
- HPL003_07575: ATPase involved in DNA replication [K02341; EC 2.7.7.7]
- HPL003_25670: hypothetical protein [K02340; EC 2.7.7.7]
- HPL003_07500: DNA polymerase iii, beta subunit [K02338; EC 2.7.7.7]
- HPL003_07320: replicative DNA helicase [K02314; EC 5.6.2.3]
- HPL003_25405: DNA primase [K02316; EC 2.7.7.101]
- HPL003_07390: Single-strand binding protein 1 (SSB 1) [K03111]
- HPL003_11440: ribonuclease H [K03469; EC 3.1.26.4]
- HPL003_18040: ribonuclease HII [K03470; EC 3.1.26.4]
- HPL003_16285: DNA polymerase i [K02335; EC 2.7.7.7]
- ligA (HPL003_04080): NAD-dependent DNA ligase LigA [K01972; EC 6.5.1.2]
